Folate transport and metabolism - Blattabacterium sp. BPLAN (Periplaneta americana)
KEGG pathway bpi04981
Organism: Blattabacterium sp. BPLAN (Periplaneta americana) (Prokaryotes > Bacteria > Bacteroidota > Blattabacterium)
The steps and any description are KEGG's general ones. This genome's genes are matched to them by orthology.
Class: Organismal Systems > Digestive system

Genes:
  BPLAN_505: 5-formyltetrahydrofolate cyclo-ligase [K01934; EC 6.3.3.2]
  folA (BPLAN_191): dihydrofolate reductase [K00287; EC 1.5.1.3]
  thyA (BPLAN_141): thymidylate synthase [K00560; EC 2.1.1.45]
